Cytoskeleton organisation > microfilament network > actin-membrane compartment interaction > NET-type actin-membrane nexus protein families
Oryza sativa Japonica Group, MapMan bin assignment (MapMan store resource 541)

Identifier: 20.2.5.1
Parent bin: Cytoskeleton organisation > microfilament network > actin-membrane compartment interaction
Child terms with annotated genes: Cytoskeleton organisation > microfilament network > actin-membrane compartment interaction > NET-type actin-membrane nexus protein families > actin-binding protein (NET1) (4); Cytoskeleton organisation > microfilament network > actin-membrane compartment interaction > NET-type actin-membrane nexus protein families > actin-binding protein (NET2) (5); Cytoskeleton organisation > microfilament network > actin-membrane compartment interaction > NET-type actin-membrane nexus protein families > actin-binding protein (NET3) (1); Cytoskeleton organisation > microfilament network > actin-membrane compartment interaction > NET-type actin-membrane nexus protein families > actin-binding protein (NET4) (3)

Cytoskeleton organisation > microfilament network > actin-membrane compartment interaction > NET-type actin-membrane nexus protein families > actin-binding protein (NET1) (4):
- LOC4331702 (protein NETWORKED 1D)
- LOC4333526 (protein NETWORKED 1A)
- LOC4348655 (protein NETWORKED 1D)
- LOC4352736 (protein NETWORKED 1A)

Cytoskeleton organisation > microfilament network > actin-membrane compartment interaction > NET-type actin-membrane nexus protein families > actin-binding protein (NET2) (5):
- LOC107277721 (protein NETWORKED 2D)
- LOC4324309 (protein NETWORKED 2D)
- LOC4327456 (protein NETWORKED 2A)
- LOC4339048 (protein NETWORKED 2A)
- LOC4344401 (protein NETWORKED 2D)

Cytoskeleton organisation > microfilament network > actin-membrane compartment interaction > NET-type actin-membrane nexus protein families > actin-binding protein (NET3) (1):
- LOC4344216 (protein NETWORKED 3C)

Cytoskeleton organisation > microfilament network > actin-membrane compartment interaction > NET-type actin-membrane nexus protein families > actin-binding protein (NET4) (3):
LOC4325186, LOC4337926, LOC4325188
